L-histidine biosynthesis in Bradyrhizobium stylosanthis

Class: Amino-acid biosynthesis. Proteins placed by automatic annotation (unreviewed entries).

Sub-pathway: L-histidine from 5-phospho-alpha-D-ribose 1-diphosphate
Step 1 of 9: ATP phosphoribosyltransferase (EC 2.4.2.17). Genes: hisG (FBZ96_10168, A0A560EA91)
  1-(5-phospho-beta-D-ribosyl)-ATP + diphosphate = 5-phospho-alpha-D-ribose 1-diphosphate + ATP [RHEA:18473]
Step 2 of 9: phosphoribosyl-ATP diphosphatase (EC 3.6.1.31). Genes: FBZ96_107134 (A0A560DFS0), hisE (FBZ96_1011024, A0A560ECV4)
  1-(5-phospho-beta-D-ribosyl)-ATP + H2O = 1-(5-phospho-beta-D-ribosyl)-5'-AMP + diphosphate + H(+) [RHEA:22828]
Step 3 of 9: phosphoribosyl-AMP cyclohydrolase (EC 3.5.4.19); phosphoribosyl-ATP diphosphatase (EC 3.6.1.31). Genes: hisI (FBZ96_103296, A0A560DWM5)
  1-(5-phospho-beta-D-ribosyl)-5'-AMP + H2O = 1-(5-phospho-beta-D-ribosyl)-5-[(5-phospho-beta-D-ribosylamino)methylideneamino]imidazole-4-carboxamide [RHEA:20049]
  1-(5-phospho-beta-D-ribosyl)-ATP + H2O = 1-(5-phospho-beta-D-ribosyl)-5'-AMP + diphosphate + H(+) [RHEA:22828]
Step 4 of 9: 1-(5-phosphoribosyl)-5-[(5-phosphoribosylamino)methylideneamino]imidazole-4-carboxamide isomerase (EC 5.3.1.16). Genes: hisA (FBZ96_1011026, A0A560ECW9)
  1-(5-phospho-beta-D-ribosyl)-5-[(5-phospho-beta-D-ribosylamino)methylideneamino]imidazole-4-carboxamide = 5-[(5-phospho-1-deoxy-D-ribulos-1-ylimino)methylamino]-1-(5-phospho-beta-D-ribosyl)imidazole-4-carboxamide [RHEA:15469]
Step 5 of 9: imidazole glycerol-phosphate synthase (EC 4.3.2.10). Genes: hisF (FBZ96_1011025, A0A560ECW0)
  5-[(5-phospho-1-deoxy-D-ribulos-1-ylimino)methylamino]-1-(5-phospho-beta-D-ribosyl)imidazole-4-carboxamide + L-glutamine = D-erythro-1-(imidazol-4-yl)glycerol 3-phosphate + 5-amino-1-(5-phospho-beta-D-ribosyl)imidazole-4-carboxamide + L-glutamate + H(+) [RHEA:24793]
Step 5 of 9: imidazole glycerol-phosphate synthase (EC 4.3.2.10); glutaminase (EC 3.5.1.2). Genes: hisH (FBZ96_1011027, A0A560ECV5)
  5-[(5-phospho-1-deoxy-D-ribulos-1-ylimino)methylamino]-1-(5-phospho-beta-D-ribosyl)imidazole-4-carboxamide + L-glutamine = D-erythro-1-(imidazol-4-yl)glycerol 3-phosphate + 5-amino-1-(5-phospho-beta-D-ribosyl)imidazole-4-carboxamide + L-glutamate + H(+) [RHEA:24793]
  L-glutamine + H2O = L-glutamate + NH4(+) [RHEA:15889]
Step 6 of 9: imidazoleglycerol-phosphate dehydratase (EC 4.2.1.19). Genes: hisB (FBZ96_1011029, A0A560ECV9)
  D-erythro-1-(imidazol-4-yl)glycerol 3-phosphate = 3-(imidazol-4-yl)-2-oxopropyl phosphate + H2O [RHEA:11040]
Step 7 of 9: histidinol-phosphate transaminase (EC 2.6.1.9). Genes: hisC (FBZ96_11513, A0A560CZQ5), hisC (FBZ96_11215, A0A560D4H6), hisC (FBZ96_1031033, A0A560DYQ4)
  L-histidinol phosphate + 2-oxoglutarate = 3-(imidazol-4-yl)-2-oxopropyl phosphate + L-glutamate [RHEA:23744]
Step 9 of 9: histidinol dehydrogenase (EC 1.1.1.23). Genes: hisD (FBZ96_107199, A0A560DFW8)
  L-histidinol + 2 NAD(+) + H2O = L-histidine + 2 NADH + 3 H(+) [RHEA:20641]
